Pathway: DNA replication - Streptomyces mobaraensis
KEGG pathway smob03030
Organism: Streptomyces mobaraensis (Prokaryotes > Bacteria > Actinomycetota > Streptomyces)
Projected from a reference pathway through KEGG orthologs, so not all of it need apply to this organism.
Class: Genetic Information Processing > Replication and repair

A complex network of interacting proteins and enzymes is required for DNA replication. Generally, DNA replication follows a multistep enzymatic pathway. At the DNA replication fork, a DNA helicase (DnaB or MCM complex) precedes the DNA synthetic machinery and unwinds the duplex parental DNA in cooperation with the SSB or RPA. On the leading strand, replication occurs continuously in a 5 to 3 direction, whereas on the lagging strand, DNA replication occurs discontinuously by synthesis and joining of short Okazaki fragments. In prokaryotes, the leading strand replication apparatus consists of a DNA polymerase (pol III core), a sliding clamp (beta), and a clamp loader (gamma delta complex). The DNA primase (DnaG) is needed to form RNA primers. Normally, during replication of the lagging-strand DNA template, an RNA primer is removed either by an RNase H or by the 5 to 3 exonuclease activity of DNA pol I, and the DNA ligase joins the Okazaki fragments. In eukaryotes, three DNA polymerases (alpha, delta, and epsilon) have been identified. DNA primase forms a permanent complex with DNA polymerase alpha. PCNA and RFC function as a clamp and a clamp loader. FEN 1 and RNase H1 remove the RNA from the Okazaki fragments and DNA ligase I joins the DNA.

Genes
J7W19_25210: 3'-5' exonuclease [K02342; EC 2.7.7.7]
J7W19_07035: DEDDh family exonuclease [K02342; EC 2.7.7.7]
J7W19_05180: 3'-5' exonuclease [K02342; EC 2.7.7.7]
dnaE (J7W19_08035): DNA polymerase III subunit alpha [K02337; EC 2.7.7.7]
J7W19_17130: DNA polymerase III subunit gamma and tau [K02343; EC 2.7.7.7]
J7W19_17585: DNA polymerase III subunit delta' [K02341; EC 2.7.7.7]
holA (J7W19_10390): DNA polymerase III subunit delta [K02340; EC 2.7.7.7]
dnaN (J7W19_16090): DNA polymerase III subunit beta [K02338; EC 2.7.7.7]
dnaB (J7W19_16250): replicative DNA helicase [K02314; EC 5.6.2.3]
J7W19_09980: DNA primase [K02316; EC 2.7.7.101]
J7W19_10975: single-stranded DNA-binding protein [K03111]
J7W19_16230: single-stranded DNA-binding protein [K03111]
J7W19_20365: ribonuclease HI [K03469; EC 3.1.26.4]
J7W19_09420: bifunctional RNase H/acid phosphatase [K22316; EC 3.1.26.4, 3.1.3.73]
J7W19_24340: ribonuclease HII [K03470; EC 3.1.26.4]
ligA (J7W19_22915): NAD-dependent DNA ligase LigA [K01972; EC 6.5.1.2]
